UDP-N-acetyl-alpha-D-glucosamine biosynthesis in Mycobacterium shinjukuense

Class: Nucleotide-sugar biosynthesis. Proteins placed by automatic annotation (unreviewed entries).

Sub-pathway: UDP-N-acetyl-alpha-D-glucosamine from N-acetyl-alpha-D-glucosamine 1-phosphate
Step 1 of 1: UDP-N-acetylglucosamine diphosphorylase (EC 2.7.7.23); glucosamine-1-phosphate N-acetyltransferase (EC 2.3.1.157). Genes: glmU (MSHI_02180, A0A7I7MKB8)
  N-acetyl-alpha-D-glucosamine 1-phosphate + UTP + H(+) = UDP-N-acetyl-alpha-D-glucosamine + diphosphate [RHEA:13509]
  alpha-D-glucosamine 1-phosphate + acetyl-CoA = N-acetyl-alpha-D-glucosamine 1-phosphate + CoA + H(+) [RHEA:13725]
